One subsystem of EMBL GEMs Paraglaciecola polaris LMG 21857, a genome-scale metabolic model of Paraglaciecola polaris LMG 21857: 141 reactions and 133 genes.
The model file names no subsystems; reactions are grouped by the subsystem or pathway that their identifiers have in BiGG, VMH, KEGG or MetaCyc, so a group may be only a fragment of its pathway.

1. 4-amino-4-deoxychorismate synthase, EC 2.6.1.85
   Chorismate + L-Glutamine => 4-amino-4-deoxychorismate + L-Glutamate  (cytosol)
   Genes: WP_007103252.1 and WP_040514963.1

2. 4-aminobenzoate synthase, EC 4.1.3.38
   4-amino-4-deoxychorismate => 4-Aminobenzoate + H+ + Pyruvate  (cytosol)
   Genes: WP_007104659.1 or WP_083882026.1

3. Dihydropteroate synthase, EC 2.5.1.15
   4-Aminobenzoate + 6-hydroxymethyl-dihydropterin pyrophosphate => Dihydropteroate + Diphosphate  (cytosol)
   Genes: WP_007103303.1

4. Dihydrofolate synthase, EC 6.3.2.17
   ATP + Dihydropteroate + L-Glutamate => ADP + 7,8-Dihydrofolate + H+ + Phosphate  (cytosol)
   Genes: WP_007103270.1

5. Dihydrofolate reductase, EC 1.5.1.3
   7,8-Dihydrofolate + H+ + NADPH <=> NADP+ + 5,6,7,8-Tetrahydrofolate  (cytosol)
   Genes: WP_007106867.1

6. 1-deoxy-D-xylulose 5-phosphate synthase, EC 2.2.1.7
   Glyceraldehyde 3-phosphate + H+ + Pyruvate => CO2 + 1-deoxy-D-xylulose 5-phosphate  (cytosol)
   Genes: WP_007107238.1

7. 1-deoxy-D-xylulose reductoisomerase, EC 1.1.1.267
   1-deoxy-D-xylulose 5-phosphate + H+ + NADPH => 2-C-methyl-D-erythritol 4-phosphate + NADP+  (cytosol)
   Genes: WP_007105392.1

8. 2-C-methyl-D-erythritol 4-phosphate cytidylyltransferase, EC 2.7.7.60
   2-C-methyl-D-erythritol 4-phosphate + CTP + H+ => 4-(cytidine 5'-diphospho)-2-C-methyl-D-erythritol + Diphosphate  (cytosol)
   Genes: WP_007103572.1

9. 4-(cytidine 5'-diphospho)-2-C-methyl-D-erythritol kinase, EC 2.7.1.148
   4-(cytidine 5'-diphospho)-2-C-methyl-D-erythritol + ATP => 2-phospho-4-(cytidine 5'-diphospho)-2-C-methyl-D-erythritol + ADP + H+  (cytosol)
   Genes: WP_007106473.1

10. 2-C-methyl-D-erythritol 2,4-cyclodiphosphate synthase, EC 4.6.1.12
   2-phospho-4-(cytidine 5'-diphospho)-2-C-methyl-D-erythritol => 2-C-methyl-D-erythritol 2,4-cyclodiphosphate + CMP  (cytosol)
   Genes: WP_007103571.1

11. 2C-methyl-D-erythritol 2,4 cyclodiphosphate dehydratase
   2-C-methyl-D-erythritol 2,4-cyclodiphosphate + NADH => 1-hydroxy-2-methyl-2-(E)-butenyl 4-diphosphate + H2O + NAD+  (cytosol)
   Genes: WP_007104871.1 or WP_007105348.1

12. 1-hydroxy-2-methyl-2-(E)-butenyl 4-diphosphate reductase (dmpp), EC 1.17.1.2
   H+ + 1-hydroxy-2-methyl-2-(E)-butenyl 4-diphosphate + NADH => Dimethylallyl diphosphate + H2O + NAD+  (cytosol)
   Genes: WP_007105300.1 or WP_040515147.1

13. Dimethylallyltranstransferase, EC 2.5.1.1
   Dimethylallyl diphosphate + Isopentenyl diphosphate => Geranyl diphosphate + Diphosphate  (cytosol)
   Genes: WP_007107237.1

14. Geranyltranstransferase, EC 2.5.1.10
   Geranyl diphosphate + Isopentenyl diphosphate => Farnesyl diphosphate + Diphosphate  (cytosol)
   Genes: WP_007107237.1

15. Heme O synthase, EC 2.5.1.-
   Farnesyl diphosphate + H2O + Protoheme => Heme O + Diphosphate  (cytosol)
   Genes: WP_007103039.1 or WP_007107263.1

16. Octaprenyl pyrophosphate synthase, EC 2.5.1.90
   Farnesyl diphosphate + 5 Isopentenyl diphosphate => All-trans-Octaprenyl diphosphate + 5 Diphosphate  (cytosol)
   Genes: WP_007106864.1

17. 1,4-dihydroxy-2-naphthoate octaprenyltransferase
   1,4-Dihydroxy-2-naphthoate + All-trans-Octaprenyl diphosphate => 2-Demethylmenaquinone 8 + CO2 + H+ + Diphosphate  (cytosol)

18. S-adenosylmethione:2-demethylmenaquinone methyltransferase
   2-Demethylmenaquinone 8 + S-Adenosyl-L-methionine => S-Adenosyl-L-homocysteine + H+ + Menaquinone 8  (cytosol)
   Genes: WP_007104750.1 or WP_007106614.1

19. L-aspartate oxidase
   L-Aspartate + Menaquinone 8 => H+ + Iminoaspartate + Menaquinol 8  (cytosol)
   Genes: WP_007105320.1

20. Quinolinate synthase, EC 2.5.1.72
   Dihydroxyacetone phosphate + Iminoaspartate => 2 H2O + Phosphate + Quinolinate  (cytosol)
   Genes: WP_007105183.1

21. Nicotinate-nucleotide diphosphorylase (carboxylating), EC 2.4.2.19
   2 H+ + 5-Phospho-alpha-D-ribose 1-diphosphate + Quinolinate => CO2 + Nicotinate D-ribonucleotide + Diphosphate  (cytosol)
   Genes: WP_007105434.1

22. Hydroxybenzoate octaprenyltransferase, EC 2.5.1.39
   4-Hydroxybenzoate + All-trans-Octaprenyl diphosphate => 3-Octaprenyl-4-hydroxybenzoate + Diphosphate  (cytosol)
   Genes: WP_083882143.1

23. Octaprenyl-hydroxybenzoate decarboxylase, EC 4.1.1.98
   3-Octaprenyl-4-hydroxybenzoate + H+ => 2-Octaprenylphenol + CO2  (cytosol)

24. 2-Octaprenylphenol hydroxylase
   2-Octaprenylphenol + 0.5 O2 => 2-Octaprenyl-6-hydroxyphenol  (cytosol)
   Genes: WP_007104748.1

25. Undecaprenyl diphosphate synthase, EC 2.5.1, 2.5.1.31, 2.5.1.
   Farnesyl diphosphate + 8 Isopentenyl diphosphate => 8 Diphosphate + Undecaprenyl diphosphate  (cytosol)
   Genes: WP_007105390.1

26. 1-hydroxy-2-methyl-2-(E)-butenyl 4-diphosphate reductase (ipdp), EC 1.17.1.2
   H+ + 1-hydroxy-2-methyl-2-(E)-butenyl 4-diphosphate + NADH => H2O + Isopentenyl diphosphate + NAD+  (cytosol)
   Genes: WP_007105300.1 or WP_040515147.1

27. 2C-methyl-D-erythritol 2,4 cyclodiphosphate dehydratase
   2-C-methyl-D-erythritol 2,4-cyclodiphosphate + 2 Flavodoxin reduced + H+ => 2 Flavodoxin semi oxidized + 1-hydroxy-2-methyl-2-(E)-butenyl 4-diphosphate + H2O  (cytosol)
   Genes: (WP_007103872.1 and WP_007105348.1) or (WP_007105348.1 and WP_007106611.1)

28. Pyridoxine 5'-phosphate synthase
   1-deoxy-D-xylulose 5-phosphate + NAD+ + O-Phospho-4-hydroxy-L-threonine => CO2 + H+ + 2 H2O + NADH + Pyridoxine 5'-phosphate + Phosphate  (cytosol)
   Genes: WP_007105494.1 and WP_007106903.1

29. Pyridoxine 5'-phosphate oxidase, EC 1.4.3.5
   O2 + Pyridoxine 5'-phosphate => Hydrogen peroxide + Pyridoxal 5'-phosphate  (cytosol)
   Genes: WP_007104192.1 or WP_007105329.1 or WP_007106595.1

30. D-alanine transaminase
   D-Alanine + Pyridoxal 5'-phosphate => Pyridoxamine 5'-phosphate + Pyruvate  (cytosol)
   Genes: WP_007107256.1

31. Pyridoxamine 5'-phosphate oxidase, EC 1.4.3.5
   H2O + O2 + Pyridoxamine 5'-phosphate => Hydrogen peroxide + Ammonium + Pyridoxal 5'-phosphate  (cytosol)
   Genes: WP_007104192.1 or WP_007105329.1 or WP_007106595.1

32. Alanine transaminase
   L-Alanine + Pyridoxal 5'-phosphate => Pyridoxamine 5'-phosphate + Pyruvate  (cytosol)
   Genes: WP_007107256.1

33. Thiazole phosphate synthesis
   ATP + L-Cysteine + 1-deoxy-D-xylulose 5-phosphate + L-Tyrosine => 4-Methyl-5-(2-phosphoethyl)-thiazole + L-Alanine + AMP + CO2 + H+ + H2O + Diphosphate + 4-Hydroxy-benzyl alcohol  (cytosol)
   Genes: WP_007105631.1 or WP_007107241.1

34. Thiamine-phosphate diphosphorylase, EC 2.5.1.3
   2-Methyl-4-amino-5-hydroxymethylpyrimidine diphosphate + 4-Methyl-5-(2-phosphoethyl)-thiazole + H+ => Diphosphate + Thiamin monophosphate  (cytosol)
   Genes: WP_007105630.1

35. Thiamine-phosphate kinase, EC 2.7.4.16
   ATP + Thiamin monophosphate => ADP + Thiamine diphosphate  (cytosol)
   Genes: WP_007107241.1

36. Gamma-glutamylcysteine synthetase, EC 6.3.2.2
   ATP + L-Cysteine + L-Glutamate => ADP + Gamma-L-Glutamyl-L-cysteine + H+ + Phosphate  (cytosol)

37. Glutathione synthetase, EC 6.3.2.3
   ATP + Gamma-L-Glutamyl-L-cysteine + Glycine => ADP + Reduced glutathione + H+ + Phosphate  (cytosol)
   Genes: WP_040515076.1

38. Formaldehyde glutathione ligase (spontaneous), EC 4.4.1.22
   Formaldehyde + Reduced glutathione <=> Hydroxymethylglutathione  (cytosol)
   Genes: none (spontaneous)

39. Formaldehyde dehydrogenase, EC 1.1.1, 1.1.1.284
   Hydroxymethylglutathione + NAD+ <=> S-Formylglutathione + H+ + NADH  (cytosol)
   Genes: WP_007102925.1 or WP_007105445.1

40. S-Formylglutathione hydralase, EC 3.1.2.12
   S-Formylglutathione + H2O => Formate + Reduced glutathione + H+  (cytosol)
   Genes: WP_007102924.1 or WP_007105446.1

41. Glutathione oxidoreductase, EC 1.8.1.7
   Oxidized glutathione + H+ + NADPH <=> 2 Reduced glutathione + NADP+  (cytosol)
   Genes: WP_007104753.1

42. Glutamyl-tRNA synthetase, EC 6.1.1.24
   ATP + L-Glutamate + TRNA (Glu) => AMP + L-Glutamyl-tRNA(Glu) + Diphosphate  (cytosol)
   Genes: WP_007104229.1 or WP_007106295.1

43. Glutamyl-tRNA reductase, EC 1.2.1.70
   L-Glutamyl-tRNA(Glu) + H+ + NADPH => L-Glutamate 1-semialdehyde + NADP+ + TRNA (Glu)  (cytosol)
   Genes: WP_007106475.1

44. Glutamate-1-semialdehyde aminotransferase, EC 5.4.3.8
   L-Glutamate 1-semialdehyde <=> 5-Amino-4-oxopentanoate  (cytosol)
   Genes: WP_007103497.1

45. Porphobilinogen synthase, EC 4.2.1.24
   2 5-Amino-4-oxopentanoate => H+ + 2 H2O + Porphobilinogen  (cytosol)
   Genes: WP_007104740.1

46. Hydroxymethylbilane synthase, EC 4.3.1.8
   H2O + 4 Porphobilinogen => Hydroxymethylbilane + 4 Ammonium  (cytosol)
   Genes: WP_007105848.1

47. Uroporphyrinogen-III synthase, EC 4.2.1.75
   Hydroxymethylbilane => H2O + Uroporphyrinogen III  (cytosol)
   Genes: WP_007105849.1

48. Uroporphyrinogen methyltransferase, EC 2.1.1.107
   2 S-Adenosyl-L-methionine + Uroporphyrinogen III => 2 S-Adenosyl-L-homocysteine + Dihydrosirohydrochlorin + H+  (cytosol)
   Genes: WP_007105509.1 or WP_007105609.1 or WP_007105850.1

49. Sirohydrochlorin dehydrogenase (NAD), EC 1.3.1.76
   Dihydrosirohydrochlorin + NAD+ => H+ + NADH + Sirohydrochlorin  (cytosol)
   Genes: WP_007105509.1 or WP_007105609.1

50. Sirohydrochlorin ferrochelatase, EC 4.99.1.4
   Fe2+ + Sirohydrochlorin => 3 H+ + Siroheme  (cytosol)
   Genes: WP_007105509.1 or WP_007105609.1

51. Uroporphyrinogen decarboxylase (uroporphyrinogen III), EC 4.1.1.37
   4 H+ + Uroporphyrinogen III => 4 CO2 + Coproporphyrinogen III  (cytosol)
   Genes: WP_007106683.1

52. Coproporphyrinogen oxidase (O2 required), EC 1.3.3.3
   Coproporphyrinogen III + 2 H+ + O2 => 2 CO2 + 2 H2O + Protoporphyrinogen IX  (cytosol)
   Genes: WP_007107317.1

53. Protoporphyrinogen oxidase (aerobic), EC 1.3.3.4
   1.5 O2 + Protoporphyrinogen IX => 3 H2O + Protoporphyrin  (cytosol)
   Genes: WP_007105754.1 or WP_007106477.1

54. Ferrochelatase, EC 4.99.1.1
   Fe2+ + Protoporphyrin => 2 H+ + Protoheme  (cytosol)
   Genes: WP_007104178.1

55. Oxygen Independent coproporphyrinogen-III oxidase, EC 1.3.99.22
   2 S-Adenosyl-L-methionine + Coproporphyrinogen III => 2 CO2 + 2 5'-Deoxyadenosine + 2 L-Methionine + Protoporphyrinogen IX  (cytosol)
   Genes: WP_007106773.1 or WP_040513778.1

56. 5'-deoxyadenosine nuclosidase
   5'-Deoxyadenosine + H2O => 5'-deoxyribose + Adenine  (cytosol)
   Genes: WP_007105725.1

57. O-Phospho-4-hydroxy-L-threonine:2-oxoglutarate aminotransferase, EC 2.6.1.52
   L-Glutamate + 2-Oxo-3-hydroxy-4-phosphobutanoate <=> 2-Oxoglutarate + O-Phospho-4-hydroxy-L-threonine  (cytosol)
   Genes: WP_040515144.1

58. 4-Hydroxy-L-threonine synthase, EC 4.2.3.1
   H2O + O-Phospho-4-hydroxy-L-threonine => 4-Hydroxy-L-threonine + Phosphate  (cytosol)
   Genes: WP_007105655.1

59. 4-Hydroxy-L-threonine kinase, EC 2.7.1
   4-Hydroxy-L-threonine + ATP => ADP + H+ + O-Phospho-4-hydroxy-L-threonine  (cytosol)
   Genes: WP_040514902.1

60. S-adenosylmethione:2-demthylmenaquinole methyltransferase (menaquinone 8), EC 2.1.1.163
   2-Demethylmenaquinol 8 + S-Adenosyl-L-methionine => S-Adenosyl-L-homocysteine + H+ + Menaquinol 8  (cytosol)
   Genes: WP_007104750.1

61. 4-amino-2-methyl-5-phosphomethylpyrimidine synthetase
   5-amino-1-(5-phospho-D-ribosyl)imidazole + H2O => 4-Amino-2-methyl-5-phosphomethylpyrimidine + 2 Formate + 4 H+  (cytosol)
   Genes: WP_040514758.1

62. Phosphomethylpyrimidine kinase, EC 2.7.4.7
   4-Amino-2-methyl-5-phosphomethylpyrimidine + ATP => 2-Methyl-4-amino-5-hydroxymethylpyrimidine diphosphate + ADP  (cytosol)

63. 4-amino-2-methyl-5-phosphomethylpyrimidine synthetase
   5-amino-1-(5-phospho-D-ribosyl)imidazole + H2O + NAD+ => 4-Amino-2-methyl-5-phosphomethylpyrimidine + 2 Formate + 3 H+ + NADH  (cytosol)
   Genes: WP_040514758.1

64. Aspartate 1-decarboxylase, EC 4.1.1.15
   L-Aspartate + H+ => Beta-Alanine + CO2  (cytosol)
   Genes: WP_007104234.1

65. Pantothenate synthase, EC 6.3.2.1
   Beta-Alanine + ATP + (R)-Pantoate => AMP + H+ + (R)-Pantothenate + Diphosphate  (cytosol)
   Genes: WP_007104233.1

66. Pantothenate kinase, EC 2.7.1.33
   ATP + (R)-Pantothenate => D-4'-Phosphopantothenate + ADP + H+  (cytosol)
   Genes: WP_040514636.1

67. Phosphopantothenate-cysteine ligase, EC 6.3.2.5
   D-4'-Phosphopantothenate + CTP + L-Cysteine => N-((R)-4-Phosphopantothenoyl)-L-cysteine + CMP + H+ + Diphosphate  (cytosol)
   Genes: WP_007107350.1

68. Phosphopantothenoylcysteine decarboxylase, EC 4.1.1.36
   N-((R)-4-Phosphopantothenoyl)-L-cysteine + H+ => CO2 + Pantetheine 4'-phosphate  (cytosol)
   Genes: WP_007107350.1

69. Pantetheine-phosphate adenylyltransferase, EC 2.7.7.3
   ATP + H+ + Pantetheine 4'-phosphate => Dephospho-CoA + Diphosphate  (cytosol)
   Genes: WP_007107356.1

70. Dephospho-CoA kinase, EC 2.7.1.24
   ATP + Dephospho-CoA => ADP + CoA + H+  (cytosol)
   Genes: WP_007105430.1

71. L-aspartate oxidase
   L-Aspartate + Ubiquinone-8 => H+ + Iminoaspartate + Ubiquinol-8  (cytosol)
   Genes: WP_007105320.1

72. L-aspartate oxidase, EC 1.5.99
   L-Aspartate + Fumarate => H+ + Iminoaspartate + Succinate  (cytosol)
   Genes: WP_007105320.1

73. L-aspartate oxidase, EC 1.4.3.16
   L-Aspartate + O2 => H+ + Hydrogen peroxide + Iminoaspartate  (cytosol)
   Genes: WP_007105320.1

74. Biotin synthase (ala-L producing)
   L-Cysteine + Dethiobiotin => L-Alanine + Biotin + 2 H+  (cytosol)
   Genes: WP_007106482.1

75. Biotin synthase, EC 2.8.1.6
   Dethiobiotin + 2 Sulfur <=> Biotin + Hydrogen sulfide  (cytosol)

76. Biotin synthase, EC 2.8.1.6
   S-Adenosyl-L-methionine + Dethiobiotin + Sulfur => Biotin + 5'-Deoxyadenosine + H+ + L-Methionine  (cytosol)
   Genes: WP_007106482.1

77. Cobinamide adenyltransferase, EC 2.5.1.17
   ATP + Cobinamide + H+ <=> Adenosyl cobinamide + Inorganic triphosphate  (cytosol)
   Genes: WP_007103119.1

78. Cob(I)alamin adenosyltransferase, EC 2.5.1.17
   ATP + Cob(I)alamin + H+ <=> Adenosylcobalamin + Inorganic triphosphate  (cytosol)
   Genes: WP_007103119.1

79. Cobinamide adenyltransferase
   ATP + Cobinamide + H2O => Adenosyl cobinamide + Phosphate + Diphosphate  (cytosol)
   Genes: WP_007103119.1

80. Cob(I)alamin adenosyltransferase, EC 2.5.1.17
   ATP + Cob(I)alamin + H2O => Adenosylcobalamin + Phosphate + Diphosphate  (cytosol)
   Genes: WP_007103119.1

81. Chorismate pyruvate lyase, EC 4.1.3.40
   Chorismate => 4-Hydroxybenzoate + Pyruvate  (cytosol)
   Genes: WP_040515786.1

82. Cyclic pyranopterin monophosphate synthase, EC 4.1.99.18
   GTP + H2O => Cyclic pyranopterin monophosphate + Diphosphate  (cytosol)
   Genes: WP_007103862.1 and WP_007103865.1

83. Molybdopterin synthase
   Cyclic pyranopterin monophosphate + Cu2+ + 2 MoaD Protein with thiocarboxylate => 5 H+ + 2 MoaD Protein with carboxylate + Molybdopterin  (cytosol)
   Genes: WP_007103866.1 and WP_007103867.1

84. Molybdopterin synthase sulfurylase
   ATP + H+ + MoaD Protein with carboxylate => MoaD Protein with bound AMP + Diphosphate  (cytosol)
   Genes: WP_007105616.1

85. MoaD sulfuration (nadh, assumed)
   IscS with bound sulfur + MoaD Protein with bound AMP + NADH => AMP + IscS sulfur acceptor protein + MoaD Protein with thiocarboxylate + NAD+  (cytosol)
   Genes: WP_007103866.1 and WP_007105376.1

86. ISC Cysteine desulfuration
   L-Cysteine + IscS sulfur acceptor protein => L-Alanine + IscS with bound sulfur  (cytosol)
   Genes: WP_007104959.1 or WP_007105376.1

87. ISC [2Fe-2S] regeneration
   [2Fe-1S] desulfurated iron-sulfur cluster + IscS with bound sulfur + IscU scaffold protein => 4 H+ + IscS sulfur acceptor protein + IscU with bound [2Fe-2S] cluster  (cytosol)
   Genes: WP_007105376.1 and WP_007105377.1

88. ISC [2Fe-2S] Synthesis II
   FADH2 + 2 Fe2+ + 2 IscS with bound sulfur + IscU with bound [2Fe-2S] cluster => FAD + 6 H+ + 2 IscS sulfur acceptor protein + IscU with two bound [2Fe-2S] clusters  (cytosol)
   Genes: WP_007105376.1 and WP_007105377.1 and WP_007105844.1

89. ISC [4Fe-4S] Reduction
   FADH2 + 2 H+ + IscU with two bound [2Fe-2S] clusters => FAD + IscU with bound [4Fe-4S] cluster  (cytosol)
   Genes: WP_007105377.1

90. ISC [4Fe-4S] Transfer
   4 H+ + IscU with bound [4Fe-4S] cluster => [4Fe-4S] iron-sulfur cluster + IscU scaffold protein  (cytosol)
   Genes: WP_006992096.1 and WP_007105377.1

91. Lipoate synthase
   [4Fe-4S] iron-sulfur cluster + 2 S-Adenosyl-L-methionine + H+ + NAD+ + Octanoate (protein bound) => [2Fe-2S] iron-sulfur cluster + 2 5'-Deoxyadenosine + 2 Fe2+ + Lipoate (protein bound) + 2 L-Methionine + NADH  (cytosol)
   Genes: WP_007103322.1

92. Biotin synthase
   [2Fe-2S] iron-sulfur cluster + S-Adenosyl-L-methionine + Dethiobiotin => [2Fe-1S] desulfurated iron-sulfur cluster + Biotin + 5'-Deoxyadenosine + H+ + L-Methionine  (cytosol)
   Genes: WP_007106482.1

93. ISC [2Fe-2S] Transfer
   4 H+ + IscU with bound [2Fe-2S] cluster => [2Fe-2S] iron-sulfur cluster + IscU scaffold protein  (cytosol)
   Genes: WP_006992096.1 and WP_007105377.1

94. Molybdopterin adenylyltransferase, EC 2.7.7.75
   ATP + H+ + Molybdopterin => Adenylated molybdopterin + Diphosphate  (cytosol)
   Genes: WP_007103864.1

95. Bis-molybdenum cofactor synthase
   Molybdenum cofactor + Adenylated molybdopterin => AMP + Bis-molybdenum cofactor + Cu2+  (cytosol)
   Genes: WP_007105617.1

96. Bis-molybdopterin guanine dinucleotide synthase (single GDP)
   Bis-molybdenum cofactor + GTP + H+ => Bis-molybdopterin mono-guanine dinucleotide + Diphosphate  (cytosol)

97. Bis-molybdopterin guanine dinucleotide synthase
   Bis-molybdopterin mono-guanine dinucleotide + GTP + H+ => Bis-molybdopterin guanine dinucleotide + Diphosphate  (cytosol)

98. Molybdenum cofactor synthase
   2 H+ + Molybdate + Adenylated molybdopterin => AMP + Cu2+ + H2O + Molybdenum cofactor  (cytosol)
   Genes: WP_007105617.1

99. 3,4-Dihydroxy-2-butanone-4-phosphate synthase, EC 4.1.99.12
   D-Ribulose 5-phosphate => 3,4-dihydroxy-2-butanone 4-phosphate + Formate + H+  (cytosol)
   Genes: WP_007107244.1

100. Riboflavin synthase, EC 2.5.1.78
   4-(1-D-Ribitylamino)-5-aminouracil + 3,4-dihydroxy-2-butanone 4-phosphate => 6,7-Dimethyl-8-(1-D-ribityl)lumazine + 2 H2O + Phosphate  (cytosol)
   Genes: WP_007107243.1

101. Riboflavin synthase, EC 2.5.1.9
   2 6,7-Dimethyl-8-(1-D-ribityl)lumazine => 4-(1-D-Ribitylamino)-5-aminouracil + Riboflavin  (cytosol)
   Genes: WP_007107245.1

102. Flavin reductase, EC 1.5.1.41
   H+ + NADPH + Riboflavin => NADP+ + Reduced riboflavin  (cytosol)
   Genes: WP_007104325.1 or (WP_007106579.1 and WP_007106580.1)

103. Flavin reductase (NAD), EC 1.5.1.41
   H+ + NADH + Riboflavin => NAD+ + Reduced riboflavin  (cytosol)
   Genes: WP_007104325.1

104. Riboflavin kinase, EC 2.7.1.26
   ATP + Riboflavin => ADP + FMN + H+  (cytosol)
   Genes: WP_007105296.1 or WP_051997643.1

105. FMN adenylyltransferase, EC 2.7.7.2
   ATP + FMN + H+ => FAD + Diphosphate  (cytosol)
   Genes: WP_007105296.1

106. FMN reductase, EC 1.5.1.42
   FMN + H+ + NADH => Reduced FMN + NAD+  (cytosol)
   Genes: WP_007104325.1 or WP_007105438.1

107. FMN reductase, EC 1.5.1.39
   FMN + H+ + NADPH => Reduced FMN + NADP+  (cytosol)
   Genes: WP_007104325.1 or (WP_007106579.1 and WP_007106580.1)

108. 1-Deoxy-D-xylulose kinase, EC 2.7.1
   ATP + 1-deoxy-D-xylulose => ADP + 1-deoxy-D-xylulose 5-phosphate + H+  (cytosol)
   Genes: WP_007106887.1

109. Erythrose 4-phosphate dehydrogenase, EC 1.2.1.72
   D-Erythrose 4-phosphate + H2O + NAD+ <=> 4-Phospho-D-erythronate + 2 H+ + NADH  (cytosol)
   Genes: WP_007103242.1 or WP_007106818.1

110. Erythronate 4-phosphate (4per) dehydrogenase, EC 1.1.1.290
   4-Phospho-D-erythronate + NAD+ <=> H+ + NADH + 2-Oxo-3-hydroxy-4-phosphobutanoate  (cytosol)
   Genes: WP_007106259.1

111. FAD reductase, EC 1.5.1.45
   FAD + H+ + NADH => FADH2 + NAD+  (cytosol)
   Genes: WP_007104325.1

112. FAD reductase, EC 1.5.1.45
   FAD + H+ + NADPH => FADH2 + NADP+  (cytosol)
   Genes: WP_007106579.1 and WP_007106580.1

113. Fe(III) reduction
   FADH2 + 2 Fe3+ => FAD + 2 Fe2+ + 2 H+  (cytosol)
   Genes: WP_007104325.1

114. GDP diphosphokinase, EC 2.7.6.5
   ATP + GDP => AMP + H+ + Guanosine 3',5'-bis(diphosphate)  (cytosol)
   Genes: WP_007105841.1 or WP_007106905.1

115. Guanosine-3',5'-bis(diphosphate) 3'-diphosphatase, EC 3.1.7.2
   H2O + Guanosine 3',5'-bis(diphosphate) => GDP + Diphosphate  (cytosol)
   Genes: WP_007105841.1

116. Glutathione hydralase (periplasmic), EC 3.4.19, 3.4.19.13
   Reduced glutathione + H2O => Cys-Gly + L-Glutamate  (periplasm)
   Genes: WP_007103753.1

117. GTP cyclohydrolase I, EC 3.5.4.16
   GTP + H2O => 2-Amino-4-hydroxy-6-(erythro-1,2,3-trihydroxypropyl)dihydropteridine triphosphate + Formate + H+  (cytosol)
   Genes: WP_007106734.1 or WP_007107404.1

118. Dihydroneopterin triphosphate pyrophosphatase, EC 3.6.1.67
   2-Amino-4-hydroxy-6-(erythro-1,2,3-trihydroxypropyl)dihydropteridine triphosphate + H2O => Dihydroneopterin monophosphate + H+ + Diphosphate  (cytosol)
   Genes: WP_007103585.1 or WP_007104024.1 or WP_007104756.1 or WP_040514276.1 or WP_083882133.1

119. Dihydroneopterin monophosphate dephosphorylase, EC 3.6.1.-
   Dihydroneopterin monophosphate + H2O => Dihydroneopterin + Phosphate  (cytosol)
   Genes: WP_007103585.1 or WP_007104756.1 or WP_040514276.1

120. Dihydroneopterin aldolase reversible, EC 4.1.2.25
   Dihydroneopterin <=> 6-hydroxymethyl dihydropterin + Glycolaldehyde  (cytosol)
   Genes: WP_007104402.1

121. 6-hydroxymethyl-dihydropterin pyrophosphokinase, EC 2.7.6.3
   6-hydroxymethyl dihydropterin + ATP => 6-hydroxymethyl-dihydropterin pyrophosphate + AMP + H+  (cytosol)
   Genes: WP_007104231.1

122. GTP cyclohydrolase II (25drapp), EC 3.5.4.25
   GTP + 3 H2O => 2,5-Diamino-6-(ribosylamino)-4-(3H)-pyrimidinone 5'-phosphate + Formate + 2 H+ + Diphosphate  (cytosol)
   Genes: WP_040514122.1

123. Diaminohydroxyphosphoribosylaminopryrimidine deaminase (25drapp), EC 3.5.4.26
   2,5-Diamino-6-(ribosylamino)-4-(3H)-pyrimidinone 5'-phosphate + H+ + H2O => 5-Amino-6-(5'-phosphoribosylamino)uracil + Ammonium  (cytosol)
   Genes: WP_007107246.1

124. 5-amino-6-(5-phosphoribosylamino)uracil reductase, EC 1.1.1.193
   5-Amino-6-(5'-phosphoribosylamino)uracil + H+ + NADPH => 5-Amino-6-(5'-phosphoribitylamino)uracil + NADP+  (cytosol)
   Genes: WP_007107246.1

125. Pyrimidine phosphatase, EC 3.1.3.-
   5-Amino-6-(5'-phosphoribitylamino)uracil + H2O => 4-(1-D-Ribitylamino)-5-aminouracil + Phosphate  (cytosol)
   Genes: WP_007105659.1

126. GTP diphosphokinase, EC 2.7.6.5
   ATP + GTP => AMP + Guanosine 3'-diphosphate 5'-triphosphate + H+  (cytosol)
   Genes: WP_007106905.1 or WP_083882075.1

127. Guanosine 3'-diphosphate 5'-triphosphate 3'-diphosphatase, EC 3.1.7.2
   Guanosine 3'-diphosphate 5'-triphosphate + H2O => GTP + Diphosphate  (cytosol)
   Genes: WP_007105841.1

128. Guanosine-5'-triphosphate,3'-diphosphate diphosphatase, EC 3.6.1.40
   Guanosine 3'-diphosphate 5'-triphosphate + H2O => H+ + Phosphate + Guanosine 3',5'-bis(diphosphate)  (cytosol)
   Genes: WP_007104739.1

129. Hydroxymethylpyrimidine kinase (ATP), EC 2.7.1.49
   4-Amino-5-hydroxymethyl-2-methylpyrimidine + ATP => 4-Amino-2-methyl-5-phosphomethylpyrimidine + ADP + H+  (cytosol)
   Genes: WP_007103700.1

130. Lipoyl(octanoyl) transferase
   H+ + Octanoyl-ACP (n-C8:0ACP) => Acyl carrier protein + Octanoate (protein bound)  (cytosol)
   Genes: WP_007103321.1

131. 3-methyl-2-oxobutanoate hydroxymethyltransferase, EC 2.1.2.11
   3-Methyl-2-oxobutanoate + H2O + 5,10-Methylenetetrahydrofolate => 2-Dehydropantoate + 5,6,7,8-Tetrahydrofolate  (cytosol)
   Genes: WP_007104232.1

132. 2-dehydropantoate 2-reductase, EC 1.1.1.169
   2-Dehydropantoate + H+ + NADPH => NADP+ + (R)-Pantoate  (cytosol)
   Genes: WP_007103022.1 or WP_007103699.1 or WP_007105452.1 or WP_040514558.1

133. NAD diphosphatase, EC 3.6.1.9
   H2O + NAD+ => AMP + 2 H+ + NMN  (cytosol)
   Genes: WP_007103703.1 or WP_007106682.1

134. Nicotinamide-nucleotide adenylyltransferase, EC 2.7.7.18
   ATP + H+ + NMN => NAD+ + Diphosphate  (cytosol)
   Genes: WP_007103312.1

135. NAD kinase, EC 2.7.1.23
   ATP + NAD+ => ADP + H+ + NADP+  (cytosol)
   Genes: WP_007103148.1

136. NAD nucleosidase, EC 3.5.1.-
   H2O + NAD+ => ADPribose + H+ + Nicotinamide  (cytosol)

137. Nicotinamidase, EC 3.5.1.19
   H2O + Nicotinamide => Nicotinate + Ammonium  (cytosol)
   Genes: WP_007105992.1

138. NAD synthase (nh3), EC 6.3.1.5
   ATP + Deamino-NAD+ + Ammonium => AMP + H+ + NAD+ + Diphosphate  (cytosol)
   Genes: WP_007105313.1

139. Nmn hydrolysis, EC 3.1.3.5
   H2O + NMN => Phosphate + N Ribosylnicotinamide C11H15N2O5  (extracellular space)
   Genes: WP_007106579.1

140. Naphthoate synthase, EC 4.1.3.36
   O-Succinylbenzoyl-CoA => CoA + 1,4-Dihydroxy-2-naphthoate  (cytosol)
   Genes: WP_007104512.1

141. Ribosylnicotinamide kinase, EC 2.7.1.22
   ATP + N Ribosylnicotinamide C11H15N2O5 => ADP + H+ + NMN  (cytosol)

Genes: WP_040514902.1, WP_007105655.1, WP_007105725.1, WP_007104659.1, WP_083882026.1, WP_007103252.1, WP_040514963.1, WP_007107256.1, WP_007104750.1, WP_007106614.1, WP_040514758.1, WP_007107246.1, WP_007104234.1, WP_007105320.1, WP_007105617.1, WP_007106482.1, WP_007103119.1, WP_007106473.1, WP_040515786.1, WP_007103862.1, WP_007103865.1, WP_007107317.1, WP_007106773.1, WP_040513778.1, WP_007107244.1, WP_007106867.1, WP_007103270.1, WP_007104402.1, WP_007103303.1, WP_007107237.1, WP_007105300.1, WP_040515147.1, WP_007103585.1, WP_007104756.1, WP_040514276.1, WP_007104024.1, WP_083882133.1, WP_007105430.1, WP_007103022.1, WP_007103699.1, WP_007105452.1, WP_040514558.1, WP_007105392.1, WP_007107238.1, WP_007106887.1, WP_007103242.1, WP_007106818.1, WP_007104325.1, WP_007106579.1, WP_007106580.1, WP_007102925.1, WP_007105445.1, WP_007104178.1, WP_007105296.1, WP_007105438.1, WP_007103497.1, WP_007105841.1, WP_007106905.1, WP_007106475.1, WP_007104229.1, WP_007106295.1, WP_007104753.1, WP_007103753.1, WP_040515076.1, WP_007106734.1, WP_007107404.1, WP_040514122.1, WP_007104739.1, WP_083882075.1, WP_083882143.1, WP_007103039.1, WP_007107263.1, WP_007105848.1, WP_007103700.1, WP_007104231.1, WP_007105376.1, WP_007105377.1, WP_007105844.1, WP_006992096.1, WP_007104959.1, WP_007103321.1, WP_007103322.1, WP_007104871.1, WP_007105348.1, WP_007103872.1, WP_007106611.1, WP_007103571.1, WP_007103572.1, WP_007103866.1, WP_007104232.1, WP_007103864.1, WP_007103867.1, WP_007105616.1, WP_007103703.1, WP_007106682.1, WP_007103148.1, WP_007105313.1, WP_007103312.1, WP_007105992.1, WP_007105434.1, WP_007104512.1, WP_007106864.1, WP_040515144.1, WP_007104748.1, WP_007104233.1, WP_007104192.1, WP_007105329.1, WP_007106595.1, WP_007105494.1, WP_007106903.1, WP_007106259.1, WP_007105659.1, WP_040514636.1, WP_007104740.1, WP_007107350.1, WP_007105754.1, WP_007106477.1, WP_007107356.1, WP_007105183.1, WP_051997643.1, WP_007107243.1, WP_007107245.1, WP_007102924.1, WP_007105446.1, WP_007105509.1, WP_007105609.1, WP_007105631.1, WP_007107241.1, WP_007105630.1, WP_007105390.1, WP_007105850.1, WP_007105849.1, WP_007106683.1

Subsystem: Cofactor and Prosthetic Group Biosynthesis